Complex: Predicted complex BPIFA1-BPIFB1-DMBT1-JCHAIN and others
Organism: Homo sapiens
Complex Portal accession: CPX-17513

Components:
- JCHAIN (Immunoglobulin J chain, UniProt P01591)
- PIGR (Polymeric immunoglobulin receptor, UniProt P01833)
- LTF (Lactotransferrin, UniProt P02788)
- LYZ (Lysozyme C, UniProt P61626)
- MUC5AC (Mucin-5AC, UniProt P98088)
- PABIR3 (PABIR family member 1, UniProt Q6P4D5)
- SPNS3 (Protein spinster homolog 3, UniProt Q6ZMD2)
- BPIFB1 (BPI fold-containing family B member 1, UniProt Q8TDL5)
- ZG16B (Pancreatic adenocarcinoma up-regulated factor, UniProt Q96DA0)
- MUC5B (Mucin-5B, UniProt Q9HC84)
- BPIFA1 (BPI fold-containing family A member 1, UniProt Q9NP55)
- DMBT1 (Scavenger receptor cysteine-rich domain-containing protein DMBT1, UniProt Q9UGM3)

hu.MAP: huMAP3_08525.1
Evidence: machine learning method evidence used in automatic assertion (ECO:0008004)